# Protein translocation > nucleus > nucleocytoplasmic transport > nuclear pore complex (NPC) > central subcomplex > nucleoporin (NUP58)

Organism: Lotus japonicus
Source: MapMan bin assignment (PLAZA 5.0)

Genes assigned to this bin (1):
- Lj2g0021055

Identifier: 23.5.1.1.6.3
Parent bin: Protein translocation > nucleus > nucleocytoplasmic transport > nuclear pore complex (NPC) > central subcomplex
